Protein modification > targeting peptide maturation > endomembrane system > SPC endoplasmic signal peptidase complex > component SPCs1
Chenopodium quinoa, MapMan bin assignment (PLAZA 5.0)

Identifier: 18.11.1.1.2
Parent bin: Protein modification > targeting peptide maturation > endomembrane system > SPC endoplasmic signal peptidase complex

Genes assigned to this bin (1):
- AUR62024125
